Organism: Paramaledivibacter caminithermalis DSM 15212. Proteins placed by automatic annotation (unreviewed entries).

Member: ribonucleoside-diphosphate reductase (EC 1.17.4.1). Genes: SAMN02745912_01524 (A0A1M6N157)
  a 2'-deoxyribonucleoside 5'-diphosphate + [thioredoxin]-disulfide + H2O = a ribonucleoside 5'-diphosphate + [thioredoxin]-dithiol [RHEA:23252]

Pathway: DNA replication (genetic information processing) in Paramaledivibacter caminithermalis DSM 15212.
